Triacylglycerol biosynthesis in Streptomyces nodosus

Class: Glycerolipid metabolism. Proteins placed by automatic annotation (unreviewed entries).

Member: diacylglycerol O-acyltransferase (EC 2.3.1.20). Genes: SNOD_05080 (A0A0B5DE76)
  an acyl-CoA + a 1,2-diacyl-sn-glycerol = a triacyl-sn-glycerol + CoA [RHEA:10868]
